Organism: Lactobacillus equicursoris DSM 19284 = JCM 14600 = CIP 110162. Proteins placed by automatic annotation (unreviewed entries).

Member: glucose-1-phosphate adenylyltransferase (EC 2.7.7.27). Genes: glgC (FC20_GL000855, A0A0R1M8W3)
  alpha-D-glucose 1-phosphate + ATP + H(+) = ADP-alpha-D-glucose + diphosphate [RHEA:12120]
Member: starch synthase (EC 2.4.1.21). Genes: glgA (FC20_GL000857, K0NWK1)
  [(1->4)-alpha-D-glucosyl](n) + ADP-alpha-D-glucose = [(1->4)-alpha-D-glucosyl](n+1) + ADP + H(+) [RHEA:18189]
Other members. Genes: FC20_GL000854 (K0NVC0)

Pathway: glycogen biosynthesis (glycan biosynthesis) in Lactobacillus equicursoris DSM 19284 = JCM 14600 = CIP 110162.
